Intestinal immune network for IgA production - Anolis carolinensis (green anole)
KEGG pathway acs04672
Organism: Anolis carolinensis (green anole) (Eukaryotes > Animals > Reptiles > Squamata)
Derived from the reference map by orthology, which does not show that the pathway is active here.
Class: Organismal Systems > Immune system

The intestine is the largest lymphoid tissue in the body. One striking feature of intestinal immunity is its ability to generate great amounts of noninflammatory immunoglobulin A (IgA) antibodies that serve as the first line of defense against microorganisms. The basic map of IgA production includes induction of mucosal B cells in the Peyer's patches, circulation through the bloodstream and homing to intestinal mucosa of IgA-commited plasma cells, and local antibody production for export across the intestinal membranes. Multiple cytokines, including TGF-{beta}, IL-10, IL-4, IL-5, and IL-6, are required to promote IgA class switching and terminal differentiation process of the B cells. Secreted IgA promotes immune exclusion by entrapping dietary antigens and microorganisms in the mucus and functions for neutralization of toxins and pathogenic microbes.

Interactions and regulation (reference wiring, genes placed by orthology):
vtcn1 activates cd28 by binding.
100552026 [MHC2] group (100552026 [MHC2], 100558183 [MHC2], 100556747 [MHC2], 103281954 [MHC2], 100565499 [MHC2]) activates 103280669 [TRAV]/100566582 [TRBV] by binding.
100562255 [TNFSF13] activates tnfrsf13b by binding.
tnfsf13b activates tnfrsf13b and 100552660 [TNFRSF13C] by binding.
cxcl12 binds cxcr4.
100553338 [IGH]/103280740 [IGH] binds pigr/103279617 [PIGR].
cd40lg activates cd40 by binding.
il15 binds il15ra.

Genes:
vtcn1 (103278386): V-set domain containing T cell activation inhibitor 1 [K05412]
100552026: H-2 class II histocompatibility antigen, E-S beta chain [K06752]
100558183: HLA class II histocompatibility antigen, DR alpha chain [K06752]
100556747: H-2 class II histocompatibility antigen, A-R alpha chain [K06752]
103281954: class II histocompatibility antigen, M beta 1 chain [K06752]
100565499: class II histocompatibility antigen, M alpha chain [K06752]
cd28 (100566176): CD28 molecule [K06470]
103280669: uncharacterized LOC103280669 [K10784]
100566582: T-cell receptor beta-1 chain C region [K10785]
il6 (103279135): interleukin 6 [K05405]
il10 (100563091): interleukin 10 [K05443]
tgfb1 (100553920): transforming growth factor beta 1 [K13375]
100562255: uncharacterized LOC100562255 [K05475]
tnfsf13b (100551654): tumor necrosis factor superfamily member 13b [K05476]
tnfrsf13b (100560990): TNF receptor superfamily member 13B [K05150]
100552660: tumor necrosis factor receptor superfamily member 17 [K05151]
100553338: Ig epsilon chain C region [K06856]
103280740: putative V-set and immunoglobulin domain-containing-like protein IGHV4OR15-8 [K06856]
aicda (100558459): activation induced cytidine deaminase [K10989; EC 3.5.4.38]
cd40 (103281538): tumor necrosis factor receptor superfamily member 5 [K03160]
cd40lg (100556739): CD40 ligand [K03161]
icoslg (103278357): inducible T-cell costimulator ligand [K06710]
ccr9 (100558889): C-C motif chemokine receptor 9 [K04184]
itga4 (100552809): integrin subunit alpha 4 [K06483]
itgb7 (100566599): integrin subunit beta 7 [K06590]
cxcl12 (100562638): C-X-C motif chemokine ligand 12 [K10031]
cxcr4 (100567304): C-X-C motif chemokine receptor 4 [K04189]
ccr10 (100559272): C-C motif chemokine receptor 10 [K04185]
map3k14 (100560190): mitogen-activated protein kinase kinase kinase 14 [K04466; EC 2.7.11.25]
il15 (100554686): interleukin 15 [K05433]
il15ra (103278806): interleukin 15 receptor subunit alpha [K05074]
pigr (100563479): polymeric immunoglobulin receptor [K13073]
103279617: polymeric immunoglobulin receptor [K13073]

Compounds on the reference map, across all species:
Retinoate; 9-cis-Retinoic acid
